Solute transport > carrier-mediated transport > DMT superfamily > NST-TPT group > nucleotide sugar transporter (CSTLP)
Oryza sativa Kitaake, MapMan bin assignment (PLAZA 5.0)

Identifier: 24.2.1.1.7
Parent bin: Solute transport > carrier-mediated transport > DMT superfamily > NST-TPT group

Genes assigned to this bin (3):
- OsKitaake06g171500
- OsKitaake06g171509
- OsKitaake07g200100
